Protoporphyrin-IX biosynthesis in Leptospira neocaledonica

Class: Porphyrin-containing compound metabolism. Proteins placed by automatic annotation (unreviewed entries).

Sub-pathway: 5-aminolevulinate from L-glutamyl-tRNA(Glu)
Step 2 of 2: glutamate-1-semialdehyde 2,1-aminomutase (EC 5.4.3.8). Genes: hemL (CH365_14070, A0A2M9ZWR6)
  (S)-4-amino-5-oxopentanoate = 5-aminolevulinate [RHEA:14265]

Sub-pathway: coproporphyrinogen-III from 5-aminolevulinate
Step 1 of 4: porphobilinogen synthase (EC 4.2.1.24). Genes: CH365_14075 (A0A2M9ZWS6)
  2 5-aminolevulinate = porphobilinogen + 2 H2O + H(+) [RHEA:24064]

Sub-pathway: protoporphyrinogen-IX from coproporphyrinogen-III (AdoMet route)
Step 1 of 1: coproporphyrinogen dehydrogenase (EC 1.3.98.3). Genes: hemN (CH365_14050, A0A2M9ZWR1)
  coproporphyrinogen III + 2 S-adenosyl-L-methionine = protoporphyrinogen IX + 2 5'-deoxyadenosine + 2 L-methionine + 2 CO2 [RHEA:15425]
